A KEGG organism pathway
Organism: Priestia koreensis (Prokaryotes > Bacteria > Bacilli > Priestia)
Genes are placed on KEGG's reference pathway by orthology. The organism may not use every step.

Reaction sequence 1
1) D-Glucose 1-phosphate => dTDP-glucose. dTTP + D-Glucose 1-phosphate <=> Diphosphate + dTDP-glucose (R02328, EC 2.7.7.24). Catalysed by glucose-1-phosphate thymidylyltransferase: IE339_04075.
2) dTDP-glucose => dTDP-4-oxo-6-deoxy-D-glucose. dTDP-glucose <=> dTDP-4-oxo-6-deoxy-D-glucose + H2O (R06513, EC 4.2.1.46). Catalysed by dTDP-glucose 4,6-dehydratase: rfbB (IE339_04080).
3) dTDP-4-oxo-6-deoxy-D-glucose <=> dTDP-4-dehydro-beta-L-rhamnose (R06514, EC 5.1.3.13). Catalysed by dTDP-4-dehydrorhamnose 3,5-epimerase: IE339_04090.
4) dTDP-4-dehydro-beta-L-rhamnose => dTDP-L-rhamnose. dTDP-L-rhamnose + NADP+ <=> dTDP-4-dehydro-beta-L-rhamnose + NADPH + H+ (R02777, EC 1.1.1.133). Catalysed by dTDP-4-dehydrorhamnose reductase: rfbD (IE339_04085).

Further reactions
D-Glucose 1-phosphate <=> D-Glucose 6-phosphate (R08639, EC 5.4.2.2). Catalysed by phosphoglucomutase: IE339_03010.
1D-myo-Inositol 3-phosphate => myo-Inositol. 1D-myo-Inositol 3-phosphate + H2O <=> myo-Inositol + Orthophosphate (R01187, EC 3.1.3.25). Catalysed by myo-inositol-1(or 4)-monophosphatase: IE339_05605.
D-Glucose => D-Glucose 6-phosphate. ATP + D-Glucose <=> ADP + D-Glucose 6-phosphate (R00299, EC 2.7.1.2). Catalysed by glucokinase: IE339_04285, IE339_18860.

Name of this pathway: Streptomycin biosynthesis - Priestia koreensis
KEGG pathway pks00521
Class: Metabolism > Biosynthesis of other secondary metabolites

Modules complete in this genome
dTDP-L-Rha biosynthesis, Glc-1P => dTDP-L-Rha (M00793)
